MapMan bin: Coenzyme metabolism > iron-sulfur cluster assembly machinery > cytosolic CIA system > assembly phase > scaffold protein (NBP35)
Species: Utricularia gibba
Database: MapMan bin assignment (PLAZA 5.0)
Identifier: 7.11.3.1.2
Parent bin: Coenzyme metabolism > iron-sulfur cluster assembly machinery > cytosolic CIA system > assembly phase

Genes assigned to this bin (1):
- unitig_899.g15455
